Pyridoxal phosphate biosynthesis in Pontimonas salivibrio CL-TW6

Genome GCF_002950575.1 (Actinomycetota); 4 of 8 orthologous groups present.

- dxs, Deoxyxylulose-5-phosphate synthase (COG1154; EC 2.2.1.7): C3B54_RS04660 (WP_104913460.1, 653 aa)
- pdxH, Pyridoxine/pyridoxamine 5'-phosphate oxidase (COG0259; EC 1.4.3.5): C3B54_RS03835 (WP_158665517.1, 216 aa)
- SNZ1, Pyridoxal 5'-phosphate synthase subunit PdxS (COG0214; EC 4.3.3.6): C3B54_RS05575 (WP_104913622.1, 298 aa)
- SNZ2, Pyridoxal 5'-phosphate synthase subunit PdxT (glutamine amidotransferase) (COG0311; EC 4.3.3.6): C3B54_RS05570 (WP_104913621.1, 210 aa)
Not found in this genome: PdxB (COG1052), pdxA (COG1995), pdxJ (COG0854), pdxK (COG2240)
